Fatty acid biosynthesis in Yoonia vestfoldensis SKA53

Class: Lipid metabolism. Proteins placed by automatic annotation (unreviewed entries).

Member: enoyl-[acyl-carrier-protein] reductase (NADH) (EC 1.3.1.9). Genes: SKA53_01101 (A3V393), SKA53_03056 (A3V4D4)
  a 2,3-saturated acyl-[ACP] + NAD(+) = a (2E)-enoyl-[ACP] + NADH + H(+) [RHEA:10240]
Member: beta-ketoacyl-[acyl-carrier-protein] synthase III (EC 2.3.1.180). Genes: fabH (SKA53_05358, A3V6G5)
  malonyl-[ACP] + acetyl-CoA + H(+) = 3-oxobutanoyl-[ACP] + CO2 + CoA [RHEA:12080]
Member: 3-hydroxyacyl-[acyl-carrier-protein] dehydratase (EC 4.2.1.59). Genes: SKA53_01121 (A3V397)
  a (3R)-hydroxyacyl-[ACP] = a (2E)-enoyl-[ACP] + H2O [RHEA:13097]
Member: 3-oxoacyl-[acyl-carrier-protein] reductase (EC 1.1.1.100). Genes: SKA53_05750 (A3V985)
  a (3R)-hydroxyacyl-[ACP] + NADP(+) = a 3-oxoacyl-[ACP] + NADPH + H(+) [RHEA:17397]
Member: beta-ketoacyl-[acyl-carrier-protein] synthase I (EC 2.3.1.41); beta-ketoacyl-[acyl-carrier-protein] synthase II (EC 2.3.1.179). Genes: SKA53_05740 (A3V983)
  a fatty acyl-[ACP] + malonyl-[ACP] + H(+) = a 3-oxoacyl-[ACP] + holo-[ACP] + CO2 [RHEA:22836]
  (9Z)-hexadecenoyl-[ACP] + malonyl-[ACP] + H(+) = 3-oxo-(11Z)-octadecenoyl-[ACP] + holo-[ACP] + CO2 [RHEA:55040]
Other members. Genes: SKA53_02151 (A3V3V3), acpP (SKA53_05745, A3V984)
